A KEGG organism pathway
Organism: Anopheles coustani (Eukaryotes > Animals > Insects > Diptera)
Genes are placed on KEGG's reference pathway by orthology. The organism may not use every step.
Only part of this genome's gene assignments is listed here.

[Interactions and regulation (reference wiring, genes placed by orthology)]
* L-Glutamate is linked to Nmdar1/Nmdar2/131266194 [GRIN3A], 131266339 [GRIA3] and Eaat2 (relation type not given).
* Calcium cation/Sodium cation is linked to Nmdar1/Nmdar2/131266194 [GRIN3A] (relation type not given).
* Sodium cation is linked to 131266339 [GRIA3] (relation type not given).
* Galphas activates rut group (rut, Adcy2, Ac3, Adcy8, Ac13E).
* Gbeta5 group (Gbeta5, Galphai, Galphao, Ggamma30A, 131266209 [GNB1], 131266332 [GNB1]) inhibits rut group.
* 4-Aminobutanoate is linked to 131261876 [SLC6A1] (relation type not given).
* Glycine is linked to 131260782 [SLC6A5_9]/131261106 [SLC6A5_9]/131264247 [SLC6A5_9] (relation type not given).
* Adenosine is linked to AdoR (relation type not given).
* AdoR activates Gbeta5 group.
* 131263475 [ACHE] is linked to ChAT via Choline.
* ChAT is linked to VAChT via Acetylcholine.
* Dopamine is linked to Dop1R1, Dop2R and DAT (relation type not given).
* Dop1R1 activates Galphaq.
* Dop2R activates Gbeta5 group.
* Serotonin is linked to 131262675 [HTR1] and 131259367 [SLC6A4] (relation type not given).
* 131262675 [HTR1] activates Gbeta5 group.
* TkR86C/131271989 [TACR3] activates Galphaq.

[Genes]
* ChAT (131271467): choline O-acetyltransferase [K00623; EC 2.3.1.6]
* 131263475: carboxylic ester hydrolase-like [K01049; EC 3.1.1.7]
* Pkc53E (131259979): classical protein kinase C alpha type [K02677; EC 2.7.11.13]
* Dop1R1 (131260865): dopamine receptor D1 [K04144]
* Dop2R (131261905): dopamine receptor D2 [K04145]
* 131262675: 5-hydroxytryptamine receptor-like [K04153]
* TkR86C (131260226): tachykinin-like peptides receptor 86C [K04224]
* 131271989: tachykinin-like peptides receptor 99D [K04224]
* AdoR (131268998): adenosine receptor A2a [K04266]
* Galphao (131265849): guanine nucleotide-binding protein G(o) subunit alpha [K04534]
* 131266209: guanine nucleotide-binding protein subunit beta-1-like [K04536]
* 131266332: guanine nucleotide-binding protein subunit beta-1 [K04536]
* Gbeta5 (131271189): guanine nucleotide-binding protein subunit beta-5 [K04539]
* Ggamma30A (131265864): guanine nucleotide-binding protein G(I)/G(S)/G(O) subunit gamma-13 [K04547]
* Galphai (131267181): guanine nucleotide-binding protein G(i) subunit alpha [K04630]
* Galphas (131259773): guanine nucleotide-binding protein G(s) subunit alpha [K04632]
* Galphaq (131266316): guanine nucleotide-binding protein G(q) subunit alpha [K04634]
* 131261876: solute carrier family 6 (neurotransmitter transporter, GABA) member 1 [K05034]
* DAT (131266588): solute carrier family 6 (neurotransmitter transporter, dopamine) member 3 [K05036]
* 131259367: solute carrier family 6 (neurotransmitter transporter, serotonin) member 4 [K05037]
* 131260782: sodium-dependent nutrient amino acid transporter 1-like [K05038]
* 131261106: sodium-dependent nutrient amino acid transporter 1-like isoform X1 [K05038]
* 131264247: sodium- and chloride-dependent glycine transporter 2 [K05038]
* 131266339: glutamate receptor 3 [K05199]
* Nmdar1 (131259198): glutamate receptor ionotropic, NMDA 1 [K05208]
* Nmdar2 (131268945): glutamate receptor ionotropic, NMDA 2B [K05210]
* 131266194: glutamate receptor ionotropic, NMDA 3A [K05213]
* Eaat2 (131266294): solute carrier family 1 (glial high affinity glutamate transporter), member 2 [K05613]
* rut (131268664): adenylate cyclase 1 [K08041; EC 4.6.1.1]
* Adcy2 (131261159): adenylate cyclase 2 [K08042; EC 4.6.1.1]
* Ac3 (131267513): adenylate cyclase 3 [K08043; EC 4.6.1.1]
* Adcy8 (131271794): adenylate cyclase 8 [K08048; EC 4.6.1.1]
* Ac13E (131269746): adenylate cyclase 9 [K08049; EC 4.6.1.1]
* ChT (131271464): solute carrier family 5 (high affinity choline transporter), member 7 [K14387]
* VAChT (131271463): MFS transporter, DHA1 family, solute carrier family 18 (vesicular acetylcholine transporter), member A3 [K14636]

The pathway described above: Neuroactive ligand signaling - Anopheles coustani
KEGG pathway acos04082
Class: Environmental Information Processing > Signaling molecules and interaction
